Organism: Enterobacter genomosp. O. Proteins placed by automatic annotation (unreviewed entries).

Sub-pathway: 2-hydroxy-3-oxobutyl phosphate from D-ribulose 5-phosphate
Step 1 of 1: 3,4-dihydroxy-2-butanone-4-phosphate synthase (EC 4.1.99.12). Genes: ribB (AWI28_11690, A0A0X4EUU6)
  D-ribulose 5-phosphate = (2S)-2-hydroxy-3-oxobutyl phosphate + formate + H(+) [RHEA:18457]

Sub-pathway: 5-amino-6-(D-ribitylamino)uracil from GTP
Step 1 of 4: GTP cyclohydrolase II (EC 3.5.4.25). Genes: ribA (AWI28_05580, A0A0X4EX82)
  GTP + 4 H2O = 2,5-diamino-6-hydroxy-4-(5-phosphoribosylamino)-pyrimidine + formate + 2 phosphate + 3 H(+) [RHEA:23704]
Step 2 of 4: diaminohydroxyphosphoribosylaminopyrimidine deaminase (EC 3.5.4.26); 5-amino-6-(5-phosphoribosylamino)uracil reductase (EC 1.1.1.193). Genes: ribD (AWI28_11230, A0A0X4EVA0)
  2,5-diamino-6-hydroxy-4-(5-phosphoribosylamino)-pyrimidine + H2O + H(+) = 5-amino-6-(5-phospho-D-ribosylamino)uracil + NH4(+) [RHEA:21868]
  5-amino-6-(5-phospho-D-ribitylamino)uracil + NADP(+) = 5-amino-6-(5-phospho-D-ribosylamino)uracil + NADPH + H(+) [RHEA:17845]

Sub-pathway: riboflavin from 2-hydroxy-3-oxobutyl phosphate and 5-amino-6-(D-ribitylamino)uracil
Step 1 of 2: 6,7-dimethyl-8-ribityllumazine synthase (EC 2.5.1.78). Genes: ribH (AWI28_11235, A0A0X4EVC6)
  (2S)-2-hydroxy-3-oxobutyl phosphate + 5-amino-6-(D-ribitylamino)uracil = 6,7-dimethyl-8-(1-D-ribityl)lumazine + phosphate + 2 H2O + H(+) [RHEA:26152]
Step 2 of 2: riboflavin synthase (EC 2.5.1.9). Genes: AWI28_20940 (A0A0X4EJE1)
  2 6,7-dimethyl-8-(1-D-ribityl)lumazine + H(+) = 5-amino-6-(D-ribitylamino)uracil + riboflavin [RHEA:20772]

Pathway: riboflavin biosynthesis (cofactor biosynthesis) in Enterobacter genomosp. O.
